Protoheme biosynthesis in Massilia aurea

Class: Porphyrin-containing compound metabolism. Proteins placed by automatic annotation (unreviewed entries).

Sub-pathway: protoheme from protoporphyrin-IX
Step 1 of 1: protoporphyrin ferrochelatase (EC 4.98.1.1); coproporphyrin ferrochelatase (EC 4.99.1.9). Genes: hemH (NM04_08030, A0A422QMK2), hemH (HD842_003573, A0A7W9X2R9)
  heme b + 2 H(+) = protoporphyrin IX + Fe(2+) [RHEA:22584]
  Fe-coproporphyrin III + 2 H(+) = coproporphyrin III + Fe(2+) [RHEA:49572]

Not placed at a step:
Other members. Genes: NM04_19075 (A0A422QGZ6), HD842_000614 (A0A7W9U6H4)
